beta-Lactam resistance - Tuanshanicoccus lijuaniae
KEGG pathway tlj01501
Organism: Tuanshanicoccus lijuaniae (Prokaryotes > Bacteria > Bacilli > Tuanshanicoccus)
Genes are placed on KEGG's reference pathway by orthology. The organism may not use every step.
Only part of this genome's gene assignments is listed here.
Class: Human Diseases > Drug resistance: antimicrobial

The beta-lactam antibiotics are the most widely used group of antibiotics, which exert their effect by interfering with the structural crosslinking of peptidoglycans in bacterial cell walls. Over the past decades, a rapid increase in the number of beta-lactam-resistant clinical isolates is observed. Bacterial resistance to beta-lactam antibiotics can be achieved by any of the following strategies: producing inactivating enzymes called beta-lactamases, altering the beta-lactam targets of penicillin-binding proteins (PBPs), reducing transport of beta-lactams into the periplasmic space via changes in porins, and using the mechanisms for exclusion of beta-lactams by way of efflux pumps. Resistance may result from intrinsic properties of organisms, through gene mutations, and through plasmid- and transposon-specified genes.

Interactions and regulation (reference wiring, genes placed by orthology):
- Key: -> activation, -| inhibition, => induced expression, =| repressed expression, --- binding, -+- dissociation, ..> indirect effect, -/- lost interaction, ... state change.
- beta-Lactam antibiotics -> I4Q36_06805 [oppC]/I4Q36_06795 [oppF] (indirect effect)

Genes:
- I4Q36_06795: ABC transporter ATP-binding protein [K10823]
- I4Q36_06805: ABC transporter permease [K15582]
